Glycine betaine biosynthesis III

Organism: Trifolium pratense
Source: Plant Reactome R-TPR-1119579

Inferred computationally, by protein orthology, from the curated rice pathway; names of forms and residue numbers follow that pathway's proteins.

Part of: Amino acid biosynthesis

Steps:

Reaction 1: betaine-aldehyde dehydrogenase
Inputs: BETALD + NAD+ + H2O
Outputs: BET + NADH
Takes place in: chloroplast
Enzyme or catalyst: Tp57577_TGAC_v2_gene37521, betaine-aldehyde dehydrogenase (NAD+) activity (EC 1.2.1.8)
Where:
  BETALD = betaine aldehyde
  BET = glycine betaine

Participating genes (1): Tp57577_TGAC_v2_gene37521